Organism: Trichinella zimbabwensis. Proteins placed by automatic annotation (unreviewed entries).

Member: tRNA 4-demethylwyosine synthase (AdoMet-dependent) (EC 4.1.3.44). Genes: Tyw1 (T11_13489, A0A0V1I8I8)
  N(1)-methylguanosine(37) in tRNA(Phe) + pyruvate + S-adenosyl-L-methionine = 4-demethylwyosine(37) in tRNA(Phe) + 5'-deoxyadenosine + L-methionine + CO2 + H2O [RHEA:36347]
Member: tRNA(Phe) 7-[(3-amino-3-carboxypropyl)-4-demethylwyosine(37)-N(4)]-methyltransferase (EC 2.1.1.282). Genes: TYW3 (T11_15313, A0A0V1GWC6)
  4-demethyl-7-[(3S)-3-amino-3-carboxypropyl]wyosine(37) in tRNA(Phe) + S-adenosyl-L-methionine = 7-[(3S)-3-amino-3-carboxypropyl]wyosine(37) in tRNA(Phe) + S-adenosyl-L-homocysteine + H(+) [RHEA:36635]
Member: tRNA(Phe) [7-(3-amino-3-carboxypropyl)wyosine(37)-O]-methyltransferase (EC 2.1.1.290); tRNA(Phe) {7-[3-amino-3-(methoxycarbonyl)propyl]wyosine(37)-N}-methoxycarbonyltransferase (EC 2.3.1.231). Genes: CLPP (T11_11880, A0A0V1H9T7)
  7-[(3S)-3-amino-3-carboxypropyl]wyosine(37) in tRNA(Phe) + S-adenosyl-L-methionine = 7-[(3S)-(3-amino-3-methoxycarbonyl)propyl]wyosine(37) in tRNA(Phe) + S-adenosyl-L-homocysteine [RHEA:36903]
  7-[(3S)-(3-amino-3-methoxycarbonyl)propyl]wyosine(37) in tRNA(Phe) + S-adenosyl-L-methionine + CO2 = wybutosine(37) in tRNA(Phe) + S-adenosyl-L-homocysteine + 2 H(+) [RHEA:37119]
Member: tRNA(Phe) {7-[3-amino-3-(methoxycarbonyl)propyl]wyosine(37)-N}-methoxycarbonyltransferase (EC 2.3.1.231); tRNA(Phe) [7-(3-amino-3-carboxypropyl)wyosine(37)-O]-methyltransferase (EC 2.1.1.290). Genes: CLPP (T11_11880, A0A0V1H886)
  7-[(3S)-(3-amino-3-methoxycarbonyl)propyl]wyosine(37) in tRNA(Phe) + S-adenosyl-L-methionine + CO2 = wybutosine(37) in tRNA(Phe) + S-adenosyl-L-homocysteine + 2 H(+) [RHEA:37119]
  7-[(3S)-3-amino-3-carboxypropyl]wyosine(37) in tRNA(Phe) + S-adenosyl-L-methionine = 7-[(3S)-(3-amino-3-methoxycarbonyl)propyl]wyosine(37) in tRNA(Phe) + S-adenosyl-L-homocysteine [RHEA:36903]
Other members. Genes: CLPP (T11_11880, A0A0V1H8Y0)

Pathway: wybutosine-tRNA(Phe) biosynthesis (trna modification) in Trichinella zimbabwensis.
